Betaine biosynthesis via choline pathway in Roseospira visakhapatnamensis

Class: Amine and polyamine biosynthesis. Proteins placed by automatic annotation (unreviewed entries).

Sub-pathway: betaine aldehyde from choline (cytochrome c reductase route)
Step 1 of 1: choline dehydrogenase (EC 1.1.99.1). Genes: GGD89_000091 (A0A7W6W809)
  choline + A = betaine aldehyde + AH2 [RHEA:17433]

Not placed at a step:
Other members. Genes: betI (GGD89_000093, A0A7W6R9R1)
